# Porphyrin metabolism - Stereum hirsutum
KEGG pathway shs00860
Organism: Stereum hirsutum (Eukaryotes > Fungi > Basidiomycetes > Agaricomycetes)
Derived from the reference map by orthology, which does not show that the pathway is active here.
Class: Metabolism > Metabolism of cofactors and vitamins

[Heme biosynthesis, animals and fungi, glycine => heme (module M00868, complete in this genome)]
Step 1: Glycine => 5-Aminolevulinate. Succinyl-CoA + Glycine <=> 5-Aminolevulinate + CoA + CO2 (R00830, EC 2.3.1.37). Catalysed by 5-aminolevulinate synthase: STEHIDRAFT_120398.
Step 2: 5-Aminolevulinate => Porphobilinogen. 2 5-Aminolevulinate <=> Porphobilinogen + 2 H2O (R00036, EC 4.2.1.24). Catalysed by porphobilinogen synthase: STEHIDRAFT_118849.
Step 3: Porphobilinogen => Hydroxymethylbilane. 4 Porphobilinogen + H2O <=> Hydroxymethylbilane + 4 Ammonia (R00084, EC 2.5.1.61). Catalysed by hydroxymethylbilane synthase: STEHIDRAFT_157864, STEHIDRAFT_88841.
Step 4: Hydroxymethylbilane => Uroporphyrinogen III. Hydroxymethylbilane <=> Uroporphyrinogen III + H2O (R03165, EC 4.2.1.75). Catalysed by uroporphyrinogen-III synthase: STEHIDRAFT_142959.
Step 5: Uroporphyrinogen III => Coproporphyrinogen III. Uroporphyrinogen III <=> Coproporphyrinogen III + 4 CO2 (R03197, EC 4.1.1.37). Catalysed by uroporphyrinogen decarboxylase: STEHIDRAFT_80910.
Step 6: Coproporphyrinogen III => Protoporphyrinogen IX. Coproporphyrinogen III + Oxygen <=> Protoporphyrinogen IX + 2 CO2 + 2 H2O (R03220, EC 1.3.3.3). Catalysed by coproporphyrinogen III oxidase: STEHIDRAFT_106206, STEHIDRAFT_80480.
Step 7: Protoporphyrinogen IX => Protoporphyrin. Protoporphyrinogen IX + 3 Oxygen <=> Protoporphyrin + 3 Hydrogen peroxide (R03222, EC 1.3.3.4). Catalysed by protoporphyrinogen/coproporphyrinogen III oxidase: STEHIDRAFT_119684.
Step 8: Protoporphyrin => Heme. Protoporphyrin + Fe2+ <=> Heme + 2 H+ (R00310, EC 4.98.1.1). Catalysed by protoporphyrin/coproporphyrin ferrochelatase: STEHIDRAFT_63762.

[Heme biosynthesis, plants and bacteria, glutamate => heme (module M00121, partly present)]
Step 1: L-Glutamate => L-Glutamyl-tRNA(Glu). tRNA(Glu) + L-Glutamate + ATP <=> L-Glutamyl-tRNA(Glu) + Diphosphate + AMP (R05578, EC 6.1.1.17). Catalysed by glutamyl-tRNA synthetase: STEHIDRAFT_139960, STEHIDRAFT_145454, STEHIDRAFT_70520.
Step 2: L-Glutamyl-tRNA(Glu) => (S)-4-Amino-5-oxopentanoate. Reaction R04109. No gene is listed for this step.
Step 3: (S)-4-Amino-5-oxopentanoate => 5-Aminolevulinate. 5-Aminolevulinate <=> (S)-4-Amino-5-oxopentanoate (R02272, EC 5.4.3.8). Catalysed by glutamate-1-semialdehyde 2,1-aminomutase: STEHIDRAFT_100464.
Step 4: 5-Aminolevulinate => Porphobilinogen. Reaction R00036 (STEHIDRAFT_118849), as in step 2 of module M00868.
Step 5: Porphobilinogen => Hydroxymethylbilane. Reaction R00084 (STEHIDRAFT_157864, STEHIDRAFT_88841), as in step 3 of module M00868.
Step 6: Hydroxymethylbilane => Uroporphyrinogen III. Reaction R03165 (STEHIDRAFT_142959), as in step 4 of module M00868.
Step 7: Uroporphyrinogen III => Coproporphyrinogen III. Reaction R03197 (STEHIDRAFT_80910), as in step 5 of module M00868.
Step 8: Coproporphyrinogen III => Protoporphyrinogen IX. Reaction R03220 (STEHIDRAFT_106206, STEHIDRAFT_80480), as in step 6 of module M00868.
Step 9: Protoporphyrinogen IX => Protoporphyrin. Reaction R03222 (STEHIDRAFT_119684), as in step 7 of module M00868.
Step 10: Protoporphyrin => Heme. Reaction R00310 (STEHIDRAFT_63762), as in step 8 of module M00868.

[Siroheme biosynthesis, glutamyl-tRNA => siroheme (module M00846, partly present)]
Step 1: L-Glutamyl-tRNA(Glu) => (S)-4-Amino-5-oxopentanoate. Reaction R04109. No gene is listed for this step.
Step 2: (S)-4-Amino-5-oxopentanoate => 5-Aminolevulinate. Reaction R02272 (STEHIDRAFT_100464), as in step 3 of module M00121.
Step 3: 5-Aminolevulinate => Porphobilinogen. Reaction R00036 (STEHIDRAFT_118849), as in step 2 of module M00868.
Step 4: Porphobilinogen => Hydroxymethylbilane. Reaction R00084 (STEHIDRAFT_157864, STEHIDRAFT_88841), as in step 3 of module M00868.
Step 5: Hydroxymethylbilane => Uroporphyrinogen III. Reaction R03165 (STEHIDRAFT_142959), as in step 4 of module M00868.
Step 6: Uroporphyrinogen III => Precorrin 2. 2 S-Adenosyl-L-methionine + Uroporphyrinogen III <=> 2 S-Adenosyl-L-homocysteine + Precorrin 2 (R03194, EC 2.1.1.107). Catalysed by uroporphyrin-III C-methyltransferase: STEHIDRAFT_90213.
Step 7: Precorrin 2 => Sirohydrochlorin. Precorrin 2 + NAD+ <=> Sirohydrochlorin + NADH + H+ (R03947, EC 1.3.1.76). Catalysed by precorrin-2 dehydrogenase / sirohydrochlorin ferrochelatase: STEHIDRAFT_134062.
Step 8: Sirohydrochlorin => Siroheme. Siroheme + 2 H+ <=> Fe2+ + Sirohydrochlorin (R02864, EC 4.99.1.4). Catalysed by precorrin-2 dehydrogenase / sirohydrochlorin ferrochelatase: STEHIDRAFT_134062.

[Heme biosynthesis, bacteria, glutamyl-tRNA => coproporphyrin III => heme (module M00926, partly present)]
Step 1: L-Glutamyl-tRNA(Glu) => (S)-4-Amino-5-oxopentanoate. Reaction R04109. No gene is listed for this step.
Step 2: (S)-4-Amino-5-oxopentanoate => 5-Aminolevulinate. Reaction R02272 (STEHIDRAFT_100464), as in step 3 of module M00121.
Step 3: 5-Aminolevulinate => Porphobilinogen. Reaction R00036 (STEHIDRAFT_118849), as in step 2 of module M00868.
Step 4: Porphobilinogen => Hydroxymethylbilane. Reaction R00084 (STEHIDRAFT_157864, STEHIDRAFT_88841), as in step 3 of module M00868.
Step 5: Hydroxymethylbilane => Uroporphyrinogen III. Reaction R03165 (STEHIDRAFT_142959), as in step 4 of module M00868.
Step 6: Uroporphyrinogen III => Coproporphyrinogen III. Reaction R03197 (STEHIDRAFT_80910), as in step 5 of module M00868.
Step 7: Coproporphyrinogen III => Coproporphyrin III. Coproporphyrinogen III + 3 Oxygen <=> Coproporphyrin III + 3 Hydrogen peroxide (R04178, EC 1.3.3.15). Catalysed by protoporphyrinogen/coproporphyrinogen III oxidase: STEHIDRAFT_119684.
Step 8: Coproporphyrin III => Fe-coproporphyrin III. Fe-coproporphyrin III + 2 H+ <=> Coproporphyrin III + Fe2+ (R11329, EC 4.99.1.9). Catalysed by protoporphyrin/coproporphyrin ferrochelatase: STEHIDRAFT_63762.
Step 9: Fe-coproporphyrin III => Heme. Reaction R11522. No gene is listed for this step.

[Further reactions]
Uroporphyrinogen I => Coproporphyrinogen I. Uroporphyrinogen I <=> Coproporphyrinogen I + 4 CO2 (R04972, EC 4.1.1.37). Catalysed by uroporphyrinogen decarboxylase: STEHIDRAFT_80910.
Fe2+ => Fe3+. Oxygen + 4 Fe2+ + 4 H+ <=> 4 Fe3+ + 2 H2O (R00078, EC 1.16.3.1). Catalysed by frataxin: STEHIDRAFT_107190.
Heme => Cytochrome c. Cytochrome c <=> Apocytochrome c + Heme (R02480, EC 4.4.1.17). Catalysed by cytochrome c heme-lyase: STEHIDRAFT_166440, STEHIDRAFT_79252.
Heme => Heme O. Heme + H2O + trans,trans-Farnesyl diphosphate <=> Heme O + Diphosphate (R07411, EC 2.5.1.141). Catalysed by heme o synthase: STEHIDRAFT_90729.
Heme => Biliverdin + Fe2+. Heme + 6 Reduced ferredoxin + 3 Oxygen + 6 H+ <=> Biliverdin + Fe2+ + CO + 6 Oxidized ferredoxin + 3 H2O (R11579, EC 1.14.15.20). Catalysed by heme oxygenase (biliverdin-producing, ferredoxin): STEHIDRAFT_157501.

[Modules complete in this genome]
Heme biosynthesis, animals and fungi, glycine => heme (M00868)
